NAD(+) biosynthesis in Microbacterium oryzae

Class: Cofactor biosynthesis. Proteins placed by automatic annotation (unreviewed entries).

Sub-pathway: nicotinate D-ribonucleotide from nicotinate
Step 1 of 1: nicotinate phosphoribosyltransferase (EC 6.3.4.21). Genes: D7D94_04875 (A0A6I6DZL0)
  5-phospho-alpha-D-ribose 1-diphosphate + nicotinate + ATP + H2O = nicotinate beta-D-ribonucleotide + ADP + phosphate + diphosphate [RHEA:36163]

Sub-pathway: deamido-NAD(+) from nicotinate D-ribonucleotide
Step 1 of 1: nicotinate-nucleotide adenylyltransferase (EC 2.7.7.18). Genes: nadD (D7D94_02635, A0A6I6E3K7)
  nicotinate beta-D-ribonucleotide + ATP + H(+) = deamido-NAD(+) + diphosphate [RHEA:22860]

Sub-pathway: NAD(+) from deamido-NAD(+) (L-Gln route)
Step 1 of 1: NAD(+) synthase (glutamine-hydrolyzing) (EC 6.3.5.1). Genes: nadE (D7D94_12575, A0A6I6E015)
  deamido-NAD(+) + L-glutamine + ATP + H2O = L-glutamate + AMP + diphosphate + NAD(+) + H(+) [RHEA:24384]

Sub-pathway: NAD(+) from deamido-NAD(+) (ammonia route)
Step 1 of 1: NAD(+) synthase (EC 6.3.1.5). Genes: nadE (D7D94_09230, A0A6I6DYH0)
  deamido-NAD(+) + NH4(+) + ATP = AMP + diphosphate + NAD(+) + H(+) [RHEA:21188]
